Organism: Colletotrichum tofieldiae. Proteins placed by automatic annotation (unreviewed entries).

Other members. Genes: CT0861_07729 (A0A166UT75)

Pathway: pyridoxal 5'-phosphate salvage (cofactor metabolism) in Colletotrichum tofieldiae.
